EMBL GEMs Actibacterium mucosum KCTC 23349: Nucleotides and nucleic acids
Organism: Actibacterium mucosum KCTC 23349
7 reactions and 6 genes.
The model file names no subsystems; reactions are grouped by the subsystem or pathway that their identifiers have in BiGG, VMH, KEGG or MetaCyc, so a group may be only a fragment of its pathway.

- H2O + 3'-AMP → Adenosine + Phosphate in the cytosol. 3  nucleotidase  3  AMP (EC 3.1.3.6), encoded by WP_035259997.1.
- H2O + 3'-UMP → Phosphate + Uridine in the cytosol. 3  nucleotidase  3  UMP (EC 3.1.3.6), encoded by WP_035259997.1.
- H2O + 3'-cmp → Cytidine + Phosphate in the cytosol. 3  nucleotidase  3  cMP (EC 3.1.3.6), encoded by WP_035259997.1.
- H2O + 3'-GMP → Guanosine + Phosphate in the cytosol. 3  nucleotidase  guanosine 3  phosphate (EC 3.1.3.6), encoded by WP_035259997.1.
- ATP + N2-Formyl-N1-(5-phospho-D-ribosyl)glycinamide + L-Glutamine + H2O → ADP + 2-(Formamido)-N1-(5-phospho-D-ribosyl)acetamidine + L-Glutamate + 2 H+ + Phosphate in the cytosol. Phosphoribosylformylglycinamidine synthase (EC 6.3.5.3), encoded by WP_035257118.1 and WP_035257120.1 and WP_035261281.1.
- ATP + 2-(Formamido)-N1-(5-phospho-D-ribosyl)acetamidine → ADP + 5-amino-1-(5-phospho-D-ribosyl)imidazole + H+ + Phosphate in the cytosol. Phosphoribosylaminoimidazole synthetase (EC 6.3.3.1), encoded by WP_035257843.1.
- 2 H2O + O2 + Urate → Allantoin + CO2 + Hydrogen peroxide in the cytosol. Uricase (EC 1.7.3.3), encoded by WP_035258574.1.